# RNA processing > RNA surveillance > exosome complex > EXO9 core complex > component RRP4

Organism: Populus trichocarpa
Source: MapMan bin assignment (PLAZA 5.0)

Genes assigned to this bin (1):
- LOC7462802 (exosome complex component RRP4 homolog)

Identifier: 16.4.1.1.7
Parent bin: RNA processing > RNA surveillance > exosome complex > EXO9 core complex
